Organism: Glycine max
Source: MapMan bin assignment (PLAZA 5.0)

Genes assigned to this bin (3):
- LOC100819808 (elongation factor Ts, mitochondrial)
- LOC100797166 (polyprotein of EF-Ts, chloroplastic)
- LOC100804285 (polyprotein of EF-Ts, chloroplastic)

MapMan bin: Protein biosynthesis > organelle machinery > translation elongation > elongation factor (EF-Ts)
Identifier: 17.7.4.2
Parent bin: Protein biosynthesis > organelle machinery > translation elongation
